Organism: Frateuria aurantia DSM 6220, genome GCF_000242255.2 (Gammaproteobacteria); 2 of 2 orthologous groups of one pathway present.

- AceA, Isocitrate lyase (COG2224; EC 4.1.3.1): FRAAU_RS00465 (WP_014401601.1, 434 aa)
- AceB, Malate synthase (COG2225; EC 2.3.3.9): FRAAU_RS00470 (WP_014401602.1, 537 aa)

Pathway or system: TCA cycle, glyoxylate bypass.
